Organism: Arachidicoccus soli. Proteins placed by automatic annotation (unreviewed entries).

Sub-pathway: (S)-malate from fumarate
Step 1 of 1: fumarate hydratase (EC 4.2.1.2). Genes: fumC (D6B99_03805, A0A386HM39)
  (S)-malate = fumarate + H2O [RHEA:12460]

Sub-pathway: oxaloacetate from (S)-malate (quinone route)
Step 1 of 1: malate dehydrogenase (quinone) (EC 1.1.5.4). Genes: mqo (D6B99_16605, A0A386HUK4)
  (S)-malate + a quinone = a quinol + oxaloacetate [RHEA:46012]

Sub-pathway: isocitrate from oxaloacetate
Step 1 of 2: citrate synthase (unknown stereospecificity) (EC 2.3.3.16); citrate (Si)-synthase (EC 2.3.3.1); 2-methylcitrate synthase (EC 2.3.3.5). Genes: D6B99_01720 (A0A386HM58)
  oxaloacetate + acetyl-CoA + H2O = citrate + CoA + H(+) [RHEA:16845]
  propanoyl-CoA + oxaloacetate + H2O = (2S,3S)-2-methylcitrate + CoA + H(+) [RHEA:23780]
Step 2 of 2: aconitate hydratase (EC 4.2.1.3). Genes: D6B99_06130 (A0A386HNP9)
  citrate = D-threo-isocitrate [RHEA:10336]

Sub-pathway: succinate from succinyl-CoA (ligase route)
Step 1 of 1: succinate--CoA ligase (ADP-forming) (EC 6.2.1.5); succinate--CoA ligase (GDP-forming) (EC 6.2.1.4). Genes: sucD (D6B99_05735, A0A386HMN1), sucC (D6B99_13150, A0A386HV31)
  succinate + ATP + CoA = succinyl-CoA + ADP + phosphate [RHEA:17661]
  GTP + succinate + CoA = succinyl-CoA + GDP + phosphate [RHEA:22120]

Not placed at a step:
Other members. Genes: D6B99_16815 (A0A386HUM9)

Pathway: tricarboxylic acid cycle (carbohydrate metabolism) in Arachidicoccus soli.
